Organism: Dioscorea dumetorum
Source: MapMan bin assignment (PLAZA 5.0)

Genes assigned to this bin (1):
- DDU914G0097

MapMan bin: Solute transport > channels > chloride anion channel (VCCN)
Identifier: 24.3.8
Parent bin: Solute transport > channels
